3,4',5-trihydroxystilbene biosynthesis in Solanum lycopersicum

Class: Phytoalexin biosynthesis. Proteins placed by automatic annotation (unreviewed entries).

Sub-pathway: 3,4',5-trihydroxystilbene from trans-4-coumarate
Step 1 of 2: 4-coumarate--CoA ligase (EC 6.2.1.12). Genes: Solyc07g008360.2 (A0A3Q7H4X3)
  (E)-4-coumarate + ATP + CoA = (E)-4-coumaroyl-CoA + AMP + diphosphate [RHEA:19641]
Step 1 of 2: 4-coumarate--CoA ligase (EC 6.2.1.12). Genes: Solyc06g068650.3 (A0A3Q7H037)
  (E)-4-coumarate + ATP + CoA = (E)-4-coumaroyl-CoA + AMP + diphosphate [RHEA:19641]
  (E)-4-coumarate + ATP + H(+) = (E)-4-coumaroyl-AMP + diphosphate [RHEA:72419]
  (E)-4-coumaroyl-AMP + CoA = (E)-4-coumaroyl-CoA + AMP + H(+) [RHEA:72423]

Not placed at a step:
Member: long-chain-fatty-acid--CoA ligase (EC 6.2.1.3). Genes: Solyc01g099100.3 (A0A3Q7EN83), Solyc01g109180.3 (A0A3Q7ETD1), LOC101262955 (A0A3Q7F0U3), Solyc01g095745.1 (A0A3Q7F5Y8), Solyc08g082280.3 (A0A3Q7HWQ1), Solyc09g075760.3 (A0A3Q7I5Y7), Solyc09g075790.3 (A0A3Q7I5Z1), Solyc08g008310.3 (A0A3Q7IF77), LOC101244443 (A0A3Q7ITB3)
  a long-chain fatty acid + ATP + CoA = a long-chain fatty acyl-CoA + AMP + diphosphate [RHEA:15421]
Member: protoporphyrinogen oxidase (EC 1.3.3.4). Genes: Solyc03g005080.3 (A0A3Q7FEP9)
  protoporphyrinogen IX + 3 O2 = protoporphyrin IX + 3 H2O2 [RHEA:25576]
Other members. Genes: Solyc01g006640.1 (K4ASN0), LOC101263172 (A0A3Q7EXH0), Solyc02g037495.1 (A0A3Q7EXR1), Solyc02g061740.2 (A0A3Q7EYC5), Solyc01g081050.3 (A0A3Q7F1X0), LOC101252453 (A0A3Q7F6A2), Solyc02g082870.3 (A0A3Q7F764), Solyc02g081360.3 (A0A3Q7F7L3), Solyc02g094640.3 (A0A3Q7FEL1), LOC101257932 (A0A3Q7FI39), LOC101265898 (A0A3Q7FIA9), Solyc03g111170.3 (A0A3Q7FRD3), Solyc02g088720.3 (A0A3Q7FX33), LOC101251259 (A0A3Q7G3R4), LOC101251363 (A0A3Q7GCJ0), Solyc03g114460.3 (A0A3Q7GG66), Solyc03g117870.3 (A0A3Q7GIB5), Solyc06g008920.3 (A0A3Q7GPX9), LOC101265548 (A0A3Q7GQG1), Solyc07g043660.3 (A0A3Q7H9G4), Solyc07g043630.2 (A0A3Q7HCV9), LOC101264646 (A0A3Q7HCX0), Solyc08g075800.2 (A0A3Q7HRC0), Solyc07g017860.3 (A0A3Q7I2I7), LOC101249020 (A0A3Q7IA67), LOC101253743 (A0A3Q7IQ54), LOC101249706 (A0A3Q7IZU3), Solyc12g009040.2 (A0A3Q7J3N7), LOC101262391 (A0A3Q7J8C6), LOC101245039 (A0A3Q7J8S1), LOC101245036 (A0A3Q7J964), LOC101251665 (A0A3Q7JD55), Solyc00g028540.2 (A0A494G979), A0A7D5FYH0
